# D-Amino acid metabolism - Orientia tsutsugamushi Boryong
KEGG pathway ots00470
Organism: Orientia tsutsugamushi Boryong (Prokaryotes > Bacteria > Alphaproteobacteria > Orientia)
Genes are placed on KEGG's reference pathway by orthology. The organism may not use every step.
Class: Metabolism > Metabolism of other amino acids

Reactions:
  D-Alanine => D-Alanyl-D-alanine. ATP + 2 D-Alanine <=> ADP + Orthophosphate + D-Alanyl-D-alanine (R01150, EC 6.3.2.4). Catalysed by D-alanine-D-alanine ligase: ddlB (OTBS_0598).
  D-Glutamate => UDP-N-acetylmuramoyl-L-alanyl-D-glutamate. ATP + UDP-N-acetylmuramoyl-L-alanine + D-Glutamate <=> ADP + Orthophosphate + UDP-N-acetylmuramoyl-L-alanyl-D-glutamate (R02783, EC 6.3.2.9). Catalysed by UDP-N-acetylmuramoylalanine--D-glutamate ligase: murD (OTBS_1528).
